Organism: Citrus clementina
Source: MapMan bin assignment (PLAZA 5.0)

Genes assigned to this bin (1):
- LOC18050320 (chaperone protein ClpB1)

MapMan bin: External stimuli response > temperature > heat response > cytosolic chaperone (Hsp101)
Identifier: 26.4.2.3
Parent bin: External stimuli response > temperature > heat response
